L-methionine biosynthesis via de novo pathway in Campylobacter geochelonis

Class: Amino-acid biosynthesis. Proteins placed by automatic annotation (unreviewed entries).

Sub-pathway: L-homoserine from L-aspartate
Step 1 of 3: aspartate kinase (EC 2.7.2.4). Genes: lysC (ERS672216_00755, A0A128EE27)
  L-aspartate + ATP = 4-phospho-L-aspartate + ADP [RHEA:23776]
Step 2 of 3: aspartate-semialdehyde dehydrogenase (EC 1.2.1.11). Genes: asd (ERS672216_01506, A0A128EPJ4)
  L-aspartate 4-semialdehyde + phosphate + NADP(+) = 4-phospho-L-aspartate + NADPH + H(+) [RHEA:24284]
Step 3 of 3: homoserine dehydrogenase (EC 1.1.1.3). Genes: hom (ERS672216_00154, A0A128EMX8)
  L-homoserine + NADP(+) = L-aspartate 4-semialdehyde + NADPH + H(+) [RHEA:15761]

Sub-pathway: L-methionine from L-homocysteine (MetE route)
Step 1 of 1: 5-methyltetrahydropteroyltriglutamate--homocysteine S-methyltransferase (EC 2.1.1.14). Genes: metE (ERS672216_01486, A0A128EJR4)
  5-methyltetrahydropteroyltri-L-glutamate + L-homocysteine = tetrahydropteroyltri-L-glutamate + L-methionine [RHEA:21196]

Sub-pathway: O-acetyl-L-homoserine from L-homoserine
Step 1 of 1: homoserine O-acetyltransferase (EC 2.3.1.31). Genes: metX (ERS672216_01184, A0A128EGJ1)
  L-homoserine + acetyl-CoA = O-acetyl-L-homoserine + CoA [RHEA:13701]
